Amino acids and related molecules in Flavobacterium daejeonense DSM 17708
Subsystem of EMBL GEMs Flavobacterium daejeonense DSM 17708, a genome-scale metabolic model of Flavobacterium daejeonense DSM 17708. It holds 11 reactions and 5 genes.
The model file names no subsystems; reactions are grouped by the subsystem or pathway that their identifiers have in BiGG, VMH, KEGG or MetaCyc, so a group may be only a fragment of its pathway.

- L-Arginine + H2O -> Urea + L Ornithine in the cytosol. Arginase (EC 3.5.3.1), encoded by WP_026714207.1.
- Carbamoyl phosphate + L Ornithine <-> L-Citrulline + H+ + Phosphate in the cytosol. Ornithine carbamoyltransferase (EC 2.1.3.3), no gene assigned.
- (R)-2,3-Dihydroxy-3-methylpentanoate -> H2O + R 2 Oxo 3 methylpentanoate in the cytosol. Dihydroxy acid dehydratase  2 3 dihydroxy 3 methylpentanoate, encoded by WP_026715174.1.
- H2O + L-Isoleucine + Nicotinamide adenine dinucleotide <-> H+ + Nicotinamide adenine dinucleotide - reduced + Ammonium + R 2 Oxo 3 methylpentanoate in the cytosol. Isoleucine dehydrogenase (EC 1.4.1.20, 1.4.1.9), no gene assigned.
- L-Glutamine + 5-[(5-phospho-1-deoxyribulos-1-ylamino)methylideneamino]-1-(5-phosphoribosyl)imidazole-4-carboxamide -> 5-Amino-1-(5-Phospho-D-ribosyl)imidazole-4-carboxamide + D-erythro-1-(Imidazol-4-yl)glycerol 3-phosphate + L-Glutamate + 2 H+ in the cytosol. Imidazole glycerol 3 phosphate synthase (EC 2.4.2.-, 4.1.3.-, 4.3.2.), encoded by WP_026713627.1.
- Coenzyme A + Nicotinamide adenine dinucleotide + S Methylmalonate semialdehyde -> CO2 + Nicotinamide adenine dinucleotide - reduced + Propanoyl-CoA in the cytosol. Methylmalonate semialdehyde dehydrogenase  acylating, no gene assigned.
- H+ + H2O + 1-(5-Phosphoribosyl)-AMP -> 1-(5-Phosphoribosyl)-5-[(5-phosphoribosylamino)methylideneamino]imidazole-4-carboxamide in the cytosol. Phosphoribosyl AMP cyclohydrolase (EC 3.5.4.19), encoded by WP_026713628.1.
- H2O + S-Ribosyl-L-homocysteine -> L-Homocysteine + D-Ribose in the cytosol. 5 deoxyribos 5 ylhomocysteinase (EC 4.4.1.21), no gene assigned.
- O-Succinyl-L-homoserine + Methanethiol -> H+ + L-Methionine + Succinate in the cytosol. O succinylhomoserine lyase  methanethiol (EC 4.2.99.9), no gene assigned.
- Hydrogen peroxide + L-Methionine -> H2O + L Methionine S oxide in the cytosol. L methionine S oxide reductase  H2O2, encoded by WP_026715142.1.
- Reduced thioredoxin + L Methionine S oxide -> H2O + L-Methionine + Oxidized thioredoxin in the cytosol. L methionine S oxide reductase  trdrd (EC 1.8.4.13, 1.8.4.14), encoded by WP_026715142.1.